# Carbon fixation in photosynthetic organisms - Chlamydia caviae
KEGG pathway cca00710
Organism: Chlamydia caviae (Prokaryotes > Bacteria > Chlamydiota > Chlamydia)
Genes are placed on KEGG's reference pathway by orthology. The organism may not use every step.
Class: Metabolism > Energy metabolism

Reductive pentose phosphate cycle (Calvin cycle) (module M00165, partly present):
Step 1: CO2 + D-Ribulose 1,5-bisphosphate => 3-Phospho-D-glycerate. Reaction R00024. No gene is listed for this step.
Step 2: 3-Phospho-D-glycerate => 3-Phospho-D-glyceroyl phosphate. ATP + 3-Phospho-D-glycerate <=> ADP + 3-Phospho-D-glyceroyl phosphate (R01512, EC 2.7.2.3). Catalysed by phosphoglycerate kinase: pgk (CCA_00061).
Step 3: 3-Phospho-D-glyceroyl phosphate => D-Glyceraldehyde 3-phosphate. D-Glyceraldehyde 3-phosphate + Orthophosphate + NAD+ <=> 3-Phospho-D-glyceroyl phosphate + NADH + H+ (R01061, EC 1.2.1.12). Catalysed by glyceraldehyde 3-phosphate dehydrogenase (phosphorylating): gap (CCA_00116).
Step 4: D-Glyceraldehyde 3-phosphate <=> Glycerone phosphate (R01015, EC 5.3.1.1). Catalysed by triosephosphate isomerase (TIM): tpiA (CCA_00308).
Step 5: D-Glyceraldehyde 3-phosphate + Glycerone phosphate => D-Fructose 1,6-bisphosphate. D-Fructose 1,6-bisphosphate <=> Glycerone phosphate + D-Glyceraldehyde 3-phosphate (R01068, EC 4.1.2.13). Catalysed by fructose-bisphosphate aldolase, class I: fbaB (CCA_00499).
Step 6: D-Fructose 1,6-bisphosphate => D-Fructose 6-phosphate. Reaction R00762. No gene is listed for this step.
Step 7: D-Fructose 6-phosphate + D-Glyceraldehyde 3-phosphate <=> D-Erythrose 4-phosphate + D-Xylulose 5-phosphate (R01067, EC 2.2.1.1). Catalysed by transketolase: tkt (CCA_00875).
Step 8: D-Erythrose 4-phosphate + Glycerone phosphate => Sedoheptulose 1,7-bisphosphate. Sedoheptulose 1,7-bisphosphate <=> Glycerone phosphate + D-Erythrose 4-phosphate (R01829, EC 4.1.2.13). Catalysed by fructose-bisphosphate aldolase, class I: fbaB.
Step 9: From the product of step 7: D-Erythrose 4-phosphate + D-Fructose 6-phosphate => Sedoheptulose 7-phosphate + D-Glyceraldehyde 3-phosphate. Sedoheptulose 7-phosphate + D-Glyceraldehyde 3-phosphate <=> D-Erythrose 4-phosphate + D-Fructose 6-phosphate (R08575, EC 2.2.1.2). Catalysed by transaldolase: tal (CCA_00689).
Step 10: From the product of step 8: Sedoheptulose 1,7-bisphosphate => Sedoheptulose 7-phosphate. Reaction R01845. No gene is listed for this step.
Step 11: Sedoheptulose 7-phosphate + D-Glyceraldehyde 3-phosphate <=> D-Ribose 5-phosphate + D-Xylulose 5-phosphate (R01641, EC 2.2.1.1). Catalysed by transketolase: tkt.
Step 12: D-Ribose 5-phosphate <=> D-Ribulose 5-phosphate (R01056, EC 5.3.1.6). Catalysed by ribose 5-phosphate isomerase A: rpiA (CCA_00632).
Step 13: From the product of step 11: D-Xylulose 5-phosphate => D-Ribulose 5-phosphate. D-Ribulose 5-phosphate <=> D-Xylulose 5-phosphate (R01529, EC 5.1.3.1). Catalysed by ribulose-phosphate 3-epimerase: rpe (CCA_00551).
Step 14: D-Ribulose 5-phosphate => D-Ribulose 1,5-bisphosphate. Reaction R01523. No gene is listed for this step.

Further reactions:
Oxaloacetate => (S)-Malate. (S)-Malate + NAD+ <=> Oxaloacetate + NADH + H+ (R00342, EC 1.1.1.37). Catalysed by malate dehydrogenase: mdh (CCA_00734).
